Organism: Chromobacterium violaceum ATCC 12472. Proteins placed by automatic annotation (unreviewed entries).

Sub-pathway: L-serine from 3-phospho-D-glycerate
Step 3 of 3: phosphoserine phosphatase (EC 3.1.3.3). Genes: serB (CV_3516, Q7NSB0)
  O-phospho-D-serine + H2O = D-serine + phosphate [RHEA:24873]
  O-phospho-L-serine + H2O = L-serine + phosphate [RHEA:21208]

Pathway: L-serine biosynthesis (amino-acid biosynthesis) in Chromobacterium violaceum ATCC 12472.
